Organism: Acetivibrio saccincola. Proteins placed by automatic annotation (unreviewed entries).

Sub-pathway: IMP from hypoxanthine
Step 1 of 1: hypoxanthine phosphoribosyltransferase (EC 2.4.2.8). Genes: hpt (HVS_01355, A0A2K9DYL5)
  IMP + diphosphate = hypoxanthine + 5-phospho-alpha-D-ribose 1-diphosphate [RHEA:17973]
  GMP + diphosphate = guanine + 5-phospho-alpha-D-ribose 1-diphosphate [RHEA:25424]

Pathway: IMP biosynthesis via salvage pathway (purine metabolism) in Acetivibrio saccincola.
